Malonyl-CoA biosynthesis in Thauera propionica

Class: Lipid metabolism. Proteins placed by automatic annotation (unreviewed entries).

Sub-pathway: malonyl-CoA from acetyl-CoA
Step 1 of 1: biotin carboxylase (EC 6.3.4.14). Genes: accC (CGK74_01545, A0A235F2N6)
  N(6)-biotinyl-L-lysyl-[protein] + hydrogencarbonate + ATP = N(6)-carboxybiotinyl-L-lysyl-[protein] + ADP + phosphate + H(+) [RHEA:13501]
Step 1 of 1: acetyl-CoA carboxytransferase (EC 2.1.3.15). Genes: accA (CGK74_16160, A0A235EV04), accD (CGK74_11195, A0A235EXN9)
  N(6)-carboxybiotinyl-L-lysyl-[protein] + acetyl-CoA = N(6)-biotinyl-L-lysyl-[protein] + malonyl-CoA [RHEA:54728]

Not placed at a step:
Member: propionyl-CoA carboxylase (EC 6.4.1.3). Genes: accC (CGK74_16760, A0A235EUH2)
  propanoyl-CoA + hydrogencarbonate + ATP = (S)-methylmalonyl-CoA + ADP + phosphate + H(+) [RHEA:23720]
